Pathway: RNA polymerase - Mycobacterium haemophilum
KEGG pathway mhad03020
Organism: Mycobacterium haemophilum (Prokaryotes > Bacteria > Actinomycetota > Mycobacterium)
Derived from the reference map by orthology, which does not show that the pathway is active here.
Class: Genetic Information Processing > Transcription

[Genes]
B586_18910: DNA-directed RNA polymerase subunit beta [K03043; EC 2.7.7.6]
B586_18905: DNA-directed RNA polymerase subunit beta' [K03046; EC 2.7.7.6]
B586_18355: DNA-directed RNA polymerase subunit alpha [K03040; EC 2.7.7.6]
B586_13545: DNA-directed RNA polymerase subunit omega [K03060; EC 2.7.7.6]
